Pathway: Lysine degradation - Streptomyces tirandamycinicus
KEGG pathway stir00310
Organism: Streptomyces tirandamycinicus (Prokaryotes > Bacteria > Actinomycetota > Streptomyces)
Projected from a reference pathway through KEGG orthologs, so not all of it need apply to this organism.
Class: Metabolism > Amino acid metabolism

[Lysine degradation, bacteria, L-lysine => glutarate => succinate/acetyl-CoA (module M00957, partly present)]
(1) L-Lysine => 5-Aminopentanamide. L-Lysine + Oxygen <=> 5-Aminopentanamide + CO2 + H2O (R00449, EC 1.13.12.2). Catalysed by lysine 2-monooxygenase: DDW44_11275.
(2) 5-Aminopentanamide => 5-Aminopentanoate. 5-Aminopentanamide + H2O <=> 5-Aminopentanoate + Ammonia (R02273, EC 3.5.1.30). Catalysed by 5-aminopentanamidase: DDW44_11280.
(3) 5-Aminopentanoate <=> 5-Oxopentanoate. 5-Aminopentanoate + 2-Oxoglutarate <=> 5-Oxopentanoate + L-Glutamate (R02274, EC 2.6.1.48). Catalysed by 4-aminobutyrate aminotransferase / (S)-3-amino-2-methylpropionate transaminase / 5-aminovalerate transaminase: gabT (DDW44_22435).
(4) 5-Oxopentanoate <=> Glutarate. 5-Oxopentanoate + NAD+ + H2O <=> Glutarate + NADH + H+ (R02401, EC 1.2.1.20). Catalysed by succinate-semialdehyde dehydrogenase / glutarate-semialdehyde dehydrogenase: DDW44_15860, gabD2 (DDW44_18360).
(5) Glutarate + 2-Oxoglutarate => (S)-2-Hydroxyglutarate + Succinate. Reaction R12216. No gene is listed for this step.
(6) (S)-2-Hydroxyglutarate => 2-Oxoglutarate. (S)-2-Hydroxyglutarate + Quinone <=> 2-Oxoglutarate + Hydroquinone (R12217, EC 1.1.5.13). Catalysed by (S)-2-hydroxyglutarate dehydrogenase: DDW44_06770.
(7) From the product of step 4: Glutarate => Glutaryl-CoA. Reaction R13035. No gene is listed for this step.
(8) Glutaryl-CoA => Crotonoyl-CoA. Glutaryl-CoA + Electron-transferring flavoprotein <=> Crotonoyl-CoA + Reduced electron-transferring flavoprotein + CO2 (R02488, EC 1.3.8.6). Catalysed by glutaryl-CoA dehydrogenase: DDW44_07075.
(9) Crotonoyl-CoA => (S)-3-Hydroxybutanoyl-CoA. (S)-3-Hydroxybutanoyl-CoA <=> Crotonoyl-CoA + H2O (R03026, EC 4.2.1.17). Catalysed by enoyl-CoA hydratase: DDW44_21415; 3-hydroxyacyl-CoA dehydrogenase / enoyl-CoA hydratase / 3-hydroxybutyryl-CoA epimerase: DDW44_27080.
(10) (S)-3-Hydroxybutanoyl-CoA <=> Acetoacetyl-CoA. (S)-3-Hydroxybutanoyl-CoA + NAD+ <=> Acetoacetyl-CoA + NADH + H+ (R01975, EC 1.1.1.35). Catalysed by 3-hydroxyacyl-CoA dehydrogenase / enoyl-CoA hydratase / 3-hydroxybutyryl-CoA epimerase: DDW44_27080.
(11) Acetoacetyl-CoA => Acetyl-CoA. 2 Acetyl-CoA <=> CoA + Acetoacetyl-CoA (R00238, EC 2.3.1.9). Catalysed by acetyl-CoA C-acetyltransferase: DDW44_11800, DDW44_12820, DDW44_21175, DDW44_27075, DDW44_29685.

[Further reactions]
* L-2-Aminoadipate 6-semialdehyde <=> L-2-Aminoadipate (R13037). Catalysed by L-aminoadipate-semialdehyde dehydrogenase: DDW44_23125.
* Enzyme N6-(dihydrolipoyl)lysine => Enzyme N6-(lipoyl)lysine. Enzyme N6-(dihydrolipoyl)lysine + NAD+ <=> Enzyme N6-(lipoyl)lysine + NADH + H+ (R07618, EC 1.8.1.4). Catalysed by dihydrolipoyl dehydrogenase: lpdA (DDW44_04205).
* 4-Trimethylammoniobutanal => 4-Trimethylammoniobutanoate. 4-Trimethylammoniobutanal + NAD+ + H2O <=> 4-Trimethylammoniobutanoate + NADH + H+ (R03283, EC 1.2.1.3). Catalysed by aldehyde dehydrogenase (NAD+): DDW44_02590, DDW44_04850, DDW44_12765, DDW44_16710, DDW44_18985, DDW44_31145.
